RNA biosynthesis > RNA polymerase II-dependent transcription > transcription initiation > TFIIa basal transcription factor heterodimer > large subunit
Brassica napus, MapMan bin assignment (PLAZA 5.0)

Identifier: 15.3.3.1.1
Parent bin: RNA biosynthesis > RNA polymerase II-dependent transcription > transcription initiation > TFIIa basal transcription factor heterodimer

Genes assigned to this bin (9):
- A08p35650
- A09p66400
- A10p06010
- A10p16300
- C02p12820
- C05p05490
- C08p03080
- C08p50560
- C09p51340
